# Nek1
Organism: Rattus norvegicus (translated from human by orthology)
Modification: phosphorylation

Substrates and sites (the sources may list a subunit or partner of the modifying enzyme):
Me1: Ser336 [PhosphoSite, REACH, SIGNOR; PMID 31735643]